Lipoprotein biosynthesis (diacylglyceryl transfer) in Labilibaculum manganireducens

Class: Protein modification. Proteins placed by automatic annotation (unreviewed entries).

Member: phosphatidylglycerol--prolipoprotein diacylglyceryl transferase (EC 2.5.1.145). Genes: lgt (BZG01_09265, A0A2N3I9J8)
  L-cysteinyl-[prolipoprotein] + a 1,2-diacyl-sn-glycero-3-phospho-(1'-sn-glycerol) = an S-1,2-diacyl-sn-glyceryl-L-cysteinyl-[prolipoprotein] + sn-glycerol 1-phosphate + H(+) [RHEA:56712]
